Fatty acid degradation - Pendulispora albinea
KEGG pathway palj00071
Organism: Pendulispora albinea (Prokaryotes > Bacteria > Myxococcota > Pendulispora)
Derived from the reference map by orthology, which does not show that the pathway is active here.
Only part of this genome's gene assignments is listed here.
Class: Metabolism > Lipid metabolism

beta-Oxidation (module M00087, complete in this genome)
(1) Palmitoyl-CoA => trans-Hexadec-2-enoyl-CoA. Reaction R01279.
(2) trans-Hexadec-2-enoyl-CoA <=> (S)-3-Hydroxyhexadecanoyl-CoA. (S)-3-Hydroxyhexadecanoyl-CoA <=> trans-Hexadec-2-enoyl-CoA + H2O (R04738, EC 4.2.1.17). Catalysed by 3-hydroxyacyl-CoA dehydrogenase / enoyl-CoA hydratase / 3-hydroxybutyryl-CoA epimerase: fadJ (LZC94_42045).
(3) (S)-3-Hydroxyhexadecanoyl-CoA <=> 3-Oxopalmitoyl-CoA. (S)-3-Hydroxyhexadecanoyl-CoA + NAD+ <=> 3-Oxopalmitoyl-CoA + NADH + H+ (R04737, EC 1.1.1.35). Catalysed by 3-hydroxyacyl-CoA dehydrogenase / enoyl-CoA hydratase / 3-hydroxybutyryl-CoA epimerase: fadJ.
(4) 3-Oxopalmitoyl-CoA <=> Tetradecanoyl-CoA + Acetyl-CoA. Reaction R03991.
(5) Tetradecanoyl-CoA => trans-Tetradec-2-enoyl-CoA. Reaction R03990.
(6) trans-Tetradec-2-enoyl-CoA <=> (S)-3-Hydroxytetradecanoyl-CoA. (S)-3-Hydroxytetradecanoyl-CoA <=> trans-Tetradec-2-enoyl-CoA + H2O (R04740, EC 4.2.1.17). Catalysed by 3-hydroxyacyl-CoA dehydrogenase / enoyl-CoA hydratase / 3-hydroxybutyryl-CoA epimerase: fadJ.
(7) (S)-3-Hydroxytetradecanoyl-CoA <=> 3-Oxotetradecanoyl-CoA. (S)-3-Hydroxytetradecanoyl-CoA + NAD+ <=> 3-Oxotetradecanoyl-CoA + NADH (R04739, EC 1.1.1.35). Catalysed by 3-hydroxyacyl-CoA dehydrogenase / enoyl-CoA hydratase / 3-hydroxybutyryl-CoA epimerase: fadJ.
(8) 3-Oxotetradecanoyl-CoA <=> Lauroyl-CoA + Acetyl-CoA. Reaction R03858.
(9) Lauroyl-CoA => 2-trans-Dodecenoyl-CoA. Reaction R03857.
(10) 2-trans-Dodecenoyl-CoA <=> (S)-3-Hydroxydodecanoyl-CoA. (S)-3-Hydroxydodecanoyl-CoA <=> 2-trans-Dodecenoyl-CoA + H2O (R04170, EC 4.2.1.17). Catalysed by 3-hydroxyacyl-CoA dehydrogenase / enoyl-CoA hydratase / 3-hydroxybutyryl-CoA epimerase: fadJ.
(11) (S)-3-Hydroxydodecanoyl-CoA <=> 3-Oxododecanoyl-CoA. (S)-3-Hydroxydodecanoyl-CoA + NAD+ <=> 3-Oxododecanoyl-CoA + NADH + H+ (R04741, EC 1.1.1.35). Catalysed by 3-hydroxyacyl-CoA dehydrogenase / enoyl-CoA hydratase / 3-hydroxybutyryl-CoA epimerase: fadJ.
(12) 3-Oxododecanoyl-CoA <=> Decanoyl-CoA + Acetyl-CoA. Reaction R04742.
(13) Decanoyl-CoA => trans-Dec-2-enoyl-CoA. Reaction R04754.
(14) trans-Dec-2-enoyl-CoA <=> (S)-Hydroxydecanoyl-CoA. (S)-Hydroxydecanoyl-CoA <=> trans-Dec-2-enoyl-CoA + H2O (R04744, EC 4.2.1.17). Catalysed by 3-hydroxyacyl-CoA dehydrogenase / enoyl-CoA hydratase / 3-hydroxybutyryl-CoA epimerase: fadJ.
(15) (S)-Hydroxydecanoyl-CoA <=> 3-Oxodecanoyl-CoA. Reaction R04743.
(16) 3-Oxodecanoyl-CoA <=> Octanoyl-CoA + Acetyl-CoA. Reaction R03778.
(17) Octanoyl-CoA => trans-Oct-2-enoyl-CoA. Reaction R03777.
(18) trans-Oct-2-enoyl-CoA <=> (S)-3-Hydroxyoctanoyl-CoA. (S)-3-Hydroxyoctanoyl-CoA <=> trans-Oct-2-enoyl-CoA + H2O (R04746, EC 4.2.1.17). Catalysed by 3-hydroxyacyl-CoA dehydrogenase / enoyl-CoA hydratase / 3-hydroxybutyryl-CoA epimerase: fadJ.
(19) (S)-3-Hydroxyoctanoyl-CoA <=> 3-Oxooctanoyl-CoA. (S)-3-Hydroxyoctanoyl-CoA + NAD+ <=> 3-Oxooctanoyl-CoA + NADH + H+ (R04745, EC 1.1.1.35). Catalysed by 3-hydroxyacyl-CoA dehydrogenase / enoyl-CoA hydratase / 3-hydroxybutyryl-CoA epimerase: fadJ.
(20) 3-Oxooctanoyl-CoA <=> Hexanoyl-CoA + Acetyl-CoA. Reaction R04747.
(21) Hexanoyl-CoA => trans-Hex-2-enoyl-CoA. Hexanoyl-CoA + FAD <=> trans-Hex-2-enoyl-CoA + FADH2 (R04751, EC 1.3.8.1). Catalysed by butyryl-CoA dehydrogenase: LZC94_10610.
(22) trans-Hex-2-enoyl-CoA <=> (S)-Hydroxyhexanoyl-CoA. (S)-Hydroxyhexanoyl-CoA <=> trans-Hex-2-enoyl-CoA + H2O (R04749, EC 4.2.1.17). Catalysed by 3-hydroxyacyl-CoA dehydrogenase / enoyl-CoA hydratase / 3-hydroxybutyryl-CoA epimerase: fadJ.
(23) (S)-Hydroxyhexanoyl-CoA <=> 3-Oxohexanoyl-CoA. (S)-Hydroxyhexanoyl-CoA + NAD+ <=> 3-Oxohexanoyl-CoA + NADH + H+ (R04748, EC 1.1.1.35). Catalysed by 3-hydroxyacyl-CoA dehydrogenase / enoyl-CoA hydratase / 3-hydroxybutyryl-CoA epimerase: fadJ.
(24) 3-Oxohexanoyl-CoA <=> Butanoyl-CoA + Acetyl-CoA. Reaction R01177.
(25) Butanoyl-CoA => Crotonoyl-CoA. Butanoyl-CoA + FAD <=> FADH2 + Crotonoyl-CoA (R01175, EC 1.3.8.1). Catalysed by butyryl-CoA dehydrogenase: LZC94_10610.
(26) Crotonoyl-CoA <=> (S)-3-Hydroxybutanoyl-CoA. (S)-3-Hydroxybutanoyl-CoA <=> Crotonoyl-CoA + H2O (R03026, EC 4.2.1.17). Catalysed by 3-hydroxyacyl-CoA dehydrogenase / enoyl-CoA hydratase / 3-hydroxybutyryl-CoA epimerase: fadJ.
(27) (S)-3-Hydroxybutanoyl-CoA <=> Acetoacetyl-CoA. (S)-3-Hydroxybutanoyl-CoA + NAD+ <=> Acetoacetyl-CoA + NADH + H+ (R01975, EC 1.1.1.35). Catalysed by 3-hydroxyacyl-CoA dehydrogenase / enoyl-CoA hydratase / 3-hydroxybutyryl-CoA epimerase: fadJ.
(28) Acetoacetyl-CoA <=> Acetyl-CoA. Reaction R00238.

Further reactions
* Hexadecanoic acid <=> Palmitoyl-CoA. ATP + Hexadecanoic acid + CoA <=> AMP + Palmitoyl-CoA + Diphosphate (R01280, EC 6.2.1.3). Catalysed by long-chain-fatty-acid---CoA ligase: LZC94_09170, LZC94_15250, LZC94_35995.
* (S)-3-Hydroxybutanoyl-CoA <=> (R)-3-Hydroxybutanoyl-CoA (R03276, EC 5.1.2.3). Catalysed by 3-hydroxyacyl-CoA dehydrogenase / enoyl-CoA hydratase / 3-hydroxybutyryl-CoA epimerase: fadJ.
* Primary alcohol <=> Aldehyde. Primary alcohol + NAD+ <=> Aldehyde + NADH + H+ (R00623, EC 1.1.1.1). Catalysed by alcohol dehydrogenase, propanol-preferring: LZC94_09325.
* Aldehyde <=> Fatty acid. Aldehyde + NAD+ + H2O <=> Fatty acid + NADH + H+ (R00631, EC 1.2.1.3). Catalysed by aldehyde dehydrogenase (NAD+): LZC94_26545.

Modules complete in this genome
* beta-Oxidation, acyl-CoA synthesis (M00086)
* beta-Oxidation (M00087)
